Organism: Phyllostachys edulis
Source: MapMan bin assignment (PLAZA 5.0)

Phospholipid transverse translocation (31):
PH02Gene16020, PH02Gene12412, PH02Gene39114, PH02Gene17131, PH02Gene31706, PH02Gene36823, PH02Gene19436, PH02Gene46876, PH02Gene02266, PH02Gene09327, PH02Gene15926, PH02Gene39985, PH02Gene44545, PH02Gene46398, PH02Gene46969, PH02Gene36766, PH02Gene10204, PH02Gene04522, PH02Gene33297, PH02Gene22442, PH02Gene21592, PH02Gene30366, PH02Gene12199, PH02Gene36149, PH02Gene43895,
PH02Gene15212, PH02Gene36315, PH02Gene00914, PH02Gene24185, PH02Gene11496, PH02Gene32523

TGD importer complex (7):
PH02Gene20824, PH02Gene24257, PH02Gene25878, PH02Gene28459, PH02Gene34447, PH02Gene37381, PH02Gene46421

Cofactor (1):
PH02Gene08805

Cofactor (1):
PH02Gene11121

Long-chain acyl-CoA synthetase (7):
PH02Gene46804, PH02Gene29371, PH02Gene35251, PH02Gene19712, PH02Gene37726, PH02Gene17725, PH02Gene48345

MapMan bin: Lipid metabolism > lipid trafficking > endoplasmic reticulum-plastid lipid transfer
Identifier: 5.8.2
Parent bin: Lipid metabolism > lipid trafficking
Child terms with annotated genes: Lipid metabolism > lipid trafficking > endoplasmic reticulum-plastid lipid transfer > phospholipid transverse translocation (31); Lipid metabolism > lipid trafficking > endoplasmic reticulum-plastid lipid transfer > TGD lipid importer complex (7); Lipid metabolism > lipid trafficking > endoplasmic reticulum-plastid lipid transfer > lipid trafficking cofactor (TGD4) (1); Lipid metabolism > lipid trafficking > endoplasmic reticulum-plastid lipid transfer > lipid trafficking cofactor (TGD5) (1); Lipid metabolism > lipid trafficking > endoplasmic reticulum-plastid lipid transfer > long-chain acyl-CoA synthetase (LACS9) (7)
